GMP biosynthesis via salvage pathway in Mycoplana dimorpha

Class: Purine metabolism. Proteins placed by automatic annotation (unreviewed entries).

Sub-pathway: GMP from guanine
Step 1 of 1: hypoxanthine phosphoribosyltransferase (EC 2.4.2.8); xanthine phosphoribosyltransferase (EC 2.4.2.22). Genes: gpt (C7449_11030, A0A2T5ATW3)
  IMP + diphosphate = hypoxanthine + 5-phospho-alpha-D-ribose 1-diphosphate [RHEA:17973]
  GMP + diphosphate = guanine + 5-phospho-alpha-D-ribose 1-diphosphate [RHEA:25424]
  XMP + diphosphate = xanthine + 5-phospho-alpha-D-ribose 1-diphosphate [RHEA:10800]
